A KEGG organism pathway
Organism: Mitsuaria sp. 7 (Prokaryotes > Bacteria > Betaproteobacteria > Roseateles)
Genes are placed on KEGG's reference pathway by orthology. The organism may not use every step.

Reaction sequence 1 (genes listed for only part of it):
1. Malonyl-[acyl-carrier protein] => Malonyl-[acp] methyl ester. Reaction R09543. No gene is listed for this step.
2. Malonyl-[acp] methyl ester => 3-Ketoglutaryl-[acp] methyl ester. Malonyl-[acp] methyl ester + Malonyl-[acyl-carrier protein] <=> 3-Ketoglutaryl-[acp] methyl ester + CO2 + Acyl-carrier protein (R10115, EC 2.3.1.179, 2.3.1.41). Catalysed by 3-oxoacyl-[acyl-carrier-protein] synthase I: ABE85_06625, ABE85_19095, ABE85_20940; 3-oxoacyl-[acyl-carrier-protein] synthase II: ABE85_17470, ABE85_20925.
3. 3-Ketoglutaryl-[acp] methyl ester => 3-Hydroxyglutaryl-[acp] methyl ester. 3-Ketoglutaryl-[acp] methyl ester + NADPH + H+ <=> 3-Hydroxyglutaryl-[acp] methyl ester + NADP+ (R10116, EC 1.1.1.100). Catalysed by 3-oxoacyl-[acyl-carrier protein] reductase: ABE85_01765, ABE85_03050, ABE85_07700, ABE85_07935, fabG (ABE85_17480), fabG (ABE85_20930), ABE85_24210.
4. 3-Hydroxyglutaryl-[acp] methyl ester => Enoylglutaryl-[acp] methyl ester. 3-Hydroxyglutaryl-[acp] methyl ester <=> Enoylglutaryl-[acp] methyl ester + H2O (R10117, EC 4.2.1.59). Catalysed by 3-hydroxyacyl-[acyl-carrier-protein] dehydratase: ABE85_13775.
5. Enoylglutaryl-[acp] methyl ester => Glutaryl-[acp] methyl ester. Enoylglutaryl-[acp] methyl ester + NADPH + H+ <=> Glutaryl-[acp] methyl ester + NADP+ (R10118, EC 1.3.1.10). Catalysed by enoyl-[acyl-carrier protein] reductase I: ABE85_12225, ABE85_22515.
6. Glutaryl-[acp] methyl ester => 3-Ketopimeloyl-[acp] methyl ester. Glutaryl-[acp] methyl ester + Malonyl-[acyl-carrier protein] <=> 3-Ketopimeloyl-[acp] methyl ester + CO2 + Acyl-carrier protein (R10119, EC 2.3.1.179, 2.3.1.41). Catalysed by 3-oxoacyl-[acyl-carrier-protein] synthase I: ABE85_06625, ABE85_19095, ABE85_20940; 3-oxoacyl-[acyl-carrier-protein] synthase II: ABE85_17470, ABE85_20925.
7. 3-Ketopimeloyl-[acp] methyl ester => 3-Hydroxypimeloyl-[acp] methyl ester. 3-Ketopimeloyl-[acp] methyl ester + NADPH + H+ <=> 3-Hydroxypimeloyl-[acp] methyl ester + NADP+ (R10120, EC 1.1.1.100). Catalysed by 3-oxoacyl-[acyl-carrier protein] reductase: ABE85_01765, ABE85_03050, ABE85_07700, ABE85_07935, fabG, ABE85_24210.
8. 3-Hydroxypimeloyl-[acp] methyl ester => Enoylpimeloyl-[acp] methyl ester. 3-Hydroxypimeloyl-[acp] methyl ester <=> Enoylpimeloyl-[acp] methyl ester + H2O (R10121, EC 4.2.1.59). Catalysed by 3-hydroxyacyl-[acyl-carrier-protein] dehydratase: ABE85_13775.
9. Enoylpimeloyl-[acp] methyl ester => Pimeloyl-[acyl-carrier protein] methyl ester. Enoylpimeloyl-[acp] methyl ester + NADPH + H+ <=> Pimeloyl-[acyl-carrier protein] methyl ester + NADP+ (R10122, EC 1.3.1.10). Catalysed by enoyl-[acyl-carrier protein] reductase I: ABE85_12225, ABE85_22515.
10. Pimeloyl-[acyl-carrier protein] methyl ester => Pimeloyl-[acyl-carrier protein]. Reaction R09725. No gene is listed for this step.

Further reactions:
Biotin => Biotinyl-5'-AMP. ATP + Biotin <=> Diphosphate + Biotinyl-5'-AMP (R01074, EC 6.3.4.15). Catalysed by BirA family transcriptional regulator, biotin operon repressor / biotin---[acetyl-CoA-carboxylase] ligase: ABE85_24935.
Biotinyl-5'-AMP => Holo-[carboxylase]. Biotinyl-5'-AMP + Apo-[carboxylase] <=> AMP + Holo-[carboxylase] (R05145, EC 6.3.4.15). Catalysed by BirA family transcriptional regulator, biotin operon repressor / biotin---[acetyl-CoA-carboxylase] ligase: ABE85_24935.

The pathway described above: Biotin metabolism - Mitsuaria sp. 7
KEGG pathway miu00780
Class: Metabolism > Metabolism of cofactors and vitamins

Biotin (vitamin H or vitamin B7) is the essential cofactor of biotin-dependent carboxylases, such as pyruvate carboxylase and acetyl-CoA carboxylase. Mammals cannot synthesize biotin, while in bacteria, fungi, and plants it is synthesized from pimelate thioester through different pathways. In E. coli and many organisms, pimelate thioester is derived from malonyl-ACP. The pathway starts with the methylation to malonyl-ACP methyl ester, followed by the fatty acid chain elongation cycle to form pimeloyl-ACP methyl ester, which is then demethylated to form pimeloyl-ACP. Pimeloyl-ACP is converted to biotin through the final four steps in the biotin bicyclic ring assembly, which are conserved among biotin-producing organisms. In B. subtilis, biotin is derived from pimeloyl-ACP formed by oxidative cleavage of long-chain acyl-ACPs. Some bacteria synthesize biotin from pimeloyl-CoA derived from pimelate. Biotin is covalently attached to biotin-dependent carboxylase by biotin protein ligase, also known as holocarboxylase synthase in mammals, to form an active holocarboxylase. After degradation of the biotinylated carboxylase into biocytin, it is further degraded by biotinidase to release free biotin, which is recycled in holocarboxylase synthesis. Biotin is catabolized by beta-oxidation of the valeric acid side chain or oxidation of sulfur in the heterocyclic ring.
